L-homocysteine biosynthesis in Roseovarius pacificus

Class: Amino-acid biosynthesis. Proteins placed by automatic annotation (unreviewed entries).

Sub-pathway: L-homocysteine from S-adenosyl-L-homocysteine
Step 1 of 1: adenosylhomocysteinase (EC 3.13.2.1). Genes: ahcY (SAMN05444398_106188, A0A1M7E4V0)
  S-adenosyl-L-homocysteine + H2O = L-homocysteine + adenosine [RHEA:21708]
